Receptor: DSC1
Organism: Bos taurus
Protein name: Desmocollin-1

Ligands in cell-cell communication lists:
- DSG1 (Desmoglein-1): listed by ConnectomeDB2025; inferred from the human pair; PMID 27298358
- DSG2: listed by ConnectomeDB2025; inferred from the human pair; PMID 27298358
- DSG3: listed by ConnectomeDB2025; inferred from the human pair; PMID 27298358
- DSG4: listed by ConnectomeDB2025; inferred from the human pair; PMID 27298358